Organism: Saccharum spontaneum
Source: MapMan bin assignment (PLAZA 5.0)

Genes assigned to this bin (2):
- Sspon.05G0012260-2C
- Sspon.05G0012260-1A

MapMan bin: DNA damage response > interstrand crosslink (ICL) repair > repair factor (SNM)
Identifier: 14.8.1
Parent bin: DNA damage response > interstrand crosslink (ICL) repair
